A KEGG organism pathway
Organism: Aptenodytes forsteri (emperor penguin) (Eukaryotes > Animals > Birds > other Neoaves)
The steps and any description are KEGG's general ones. This genome's genes are matched to them by orthology.
Only part of this genome's gene assignments is listed here.

## Interactions and regulation (reference wiring, genes placed by orthology)
- Key: -> activation, -| inhibition, => induced expression, =| repressed expression, --- binding, -+- dissociation, ..> indirect effect, -/- lost interaction, ... state change.
- TNFSF10 -> 103893823 [TNFRSF10A_B]
- 103893823 [TNFRSF10A_B] -> FADD
- FADD -> CASP8/103903456 [CASP8]; 103903457 [CASP10]
- 103903457 [CASP10] -> BID
- CASP8/103903456 [CASP8] -> CASP6; CASP3; CASP7/103904243 [CASP7]; BID
- CASP6 -| LMNA group (LMNA, LMNB1, LMNB2, 103896650 [LMNB]); ACTG1/ACTB/103898570 [ACTB_G1]
- CASP7/103904243 [CASP7] -| PARP1/PARP3/PARP4; ACTG1/ACTB/103898570 [ACTB_G1]
- CASP3 -| SPTAN1; PARP1/PARP3/PARP4; DFFA; ACTG1/ACTB/103898570 [ACTB_G1]
- FASLG -> FAS
- FAS -> FADD
- CFLAR -| CASP8/103903456 [CASP8]; 103903457 [CASP10]
- the complex of TRAF2 + ERN2/ERN1 -> MAP3K5
- MAP3K5 -> MAPK8/MAPK10/MAPK9 (phosphorylation)
- MAPK8/MAPK10/MAPK9 -| BCL2L1; BCL2 (phosphorylation)
- MAPK8/MAPK10/MAPK9 -> BID
- MAPK8/MAPK10/MAPK9 -> JUN (phosphorylation)
- BCL2 -| BAK1
- BCL2L1 -| BAK1
- JUN => FAS; FASLG
- EIF2AK3 phosphorylates EIF2S1
- EIF2S1 -> ATF4
- ATF4 => DDIT3
- DDIT3 -| BCL2L1; BCL2 (indirect effect)
- Calcium cation -> CAPN1/CAPN11/CAPN2
- 103893205 [GZMB] -| TUBA8 group (TUBA8, TUBAL3, 103895364 [TUBA], 103895366 [TUBA], 103901065 [TUBA], 103903125 [TUBA], 103906073 [TUBA]); LMNA group; PARP1/PARP3/PARP4; DFFA
- 103893205 [GZMB] -> CASP3; CASP7/103904243 [CASP7]; CASP8/103903456 [CASP8]; BID
- TNFRSF1A -> the complex of FADD + TRADD; the complex of TRAF2 + RIPK1 + TRADD
- the complex of FADD + TRADD -> CASP8/103903456 [CASP8]; 103903457 [CASP10]
- TRAF2 -> DAB2IP; MAP3K14
- DAB2IP -> MAP3K5
- MAP3K14 -> IKBKB/103895497 [IKBKA] (phosphorylation)
- the complex of CASP2 + PIDD1 -> BID
- CTSB group (CTSB, CTSC, CTSD, CTSH, CTSK, CTSL, CTSZ, 103902953 [CTSL]) -| BCL2L1; BCL2; BIRC2/XIAP
- CTSB group -> BID
- BIRC2/XIAP -| CASP9; CASP3; CASP7/103904243 [CASP7]
- CASP9 -| PARP1/PARP3/PARP4
- CASP9 -> CASP6; CASP3; CASP7/103904243 [CASP7]
- DIABLO -| BIRC2/XIAP
- SEPTIN4 -| BIRC2/XIAP
- HTRA2 -| BIRC2/XIAP
- PMAIP1 -| BCL2; BCL2L1
- APAF1 -> CASP9
- NGF -> 103899693 [NTRK1]
- 103899693 [NTRK1] -> PIK3CB group (PIK3CB, PIK3CA, PIK3CD, PIK3R1, PIK3R2, PIK3R3); HRAS/KRAS/NRAS (indirect effect)
- HRAS/KRAS/NRAS -> RAF1
- RAF1 -> MAP2K1/MAP2K2 (phosphorylation)
- MAP2K1/MAP2K2 -> MAPK1 (phosphorylation)
- MAPK1 => BCL2 (indirect effect)
- PIK3CB group -> Phosphatidylinositol-3,4,5-trisphosphate
- Phosphatidylinositol-3,4,5-trisphosphate -> PDPK1
- PDPK1 -> AKT3/AKT2/AKT1 (phosphorylation)
- AKT3/AKT2/AKT1 -> IKBKB/103895497 [IKBKA] (phosphorylation)
- 103907844 [CSF2RB]/103907845 [CSF2RB] -> HRAS/KRAS/NRAS
- 103907844 [CSF2RB]/103907845 [CSF2RB] -> PIK3CB group (indirect effect)
- NFKB1 => PTPN13; CFLAR; BIRC2/XIAP; GADD45A/GADD45G/103899397 [GADD45]; TRAF1/TRAF2; BCL2L1; BCL2A1

## Genes
- PIK3CB (103894035): phosphatidylinositol 4,5-bisphosphate 3-kinase catalytic subunit beta isoform [K00922; EC 2.7.1.153]
- PIK3CA (103906182): phosphatidylinositol 4,5-bisphosphate 3-kinase catalytic subunit alpha isoform [K00922; EC 2.7.1.153]
- PIK3CD (103907467): phosphatidylinositol 4,5-bisphosphate 3-kinase catalytic subunit delta isoform [K00922; EC 2.7.1.153]
- CTSC (103904774): LOW QUALITY PROTEIN: dipeptidyl peptidase 1 [K01275; EC 3.4.14.1]
- 103893205: granzyme B [K01353; EC 3.4.21.79]
- CTSB (103906891): cathepsin B [K01363; EC 3.4.22.1]
- CTSL (103893833): cathepsin L [K01365; EC 3.4.22.15]
- 103902953: cathepsin L [K01365; EC 3.4.22.15]
- CTSH (103899903): cathepsin H [K01366; EC 3.4.22.16]
- CAPN1 (103894552): calpain-1 catalytic subunit [K01367; EC 3.4.22.52]
- CAPN11 (103902673): calpain-11 [K01367; EC 3.4.22.52]
- CTSK (103900499): cathepsin K [K01371; EC 3.4.22.38]
- CTSD (103906703): cathepsin D [K01379; EC 3.4.23.5]
- APAF1 (103895153): apoptotic protease-activating factor [K02084]
- BCL2 (103898839): apoptosis regulator Bcl-2 [K02161]
- BCL2A1 (103896662): hematopoietic Bcl-2-related protein A1 [K02162]
- CASP2 (103905468): caspase 2 [K02186; EC 3.4.22.55]
- CASP3 (103897361): caspase 3 [K02187; EC 3.4.22.56]
- DFFA (103907569): DNA fragmentation factor, 45 kD, alpha subunit [K02310]
- DFFB (103894763): DNA fragmentation factor, 40 kD, beta subunit [K02311; EC 3.-.-.-]
- FADD (103905128): FAS-associated death domain protein [K02373]
- PTPN13 (103899747): tyrosine-protein phosphatase non-receptor type 13 [K02374]
- NFKB1 (103894216): nuclear factor NF-kappa-B p105 subunit [K02580]
- NGF (103893547): beta-nerve growth factor [K02582]
- PIK3R1 (103893369): phosphatidylinositol 3-kinase regulatory subunit alpha isoform X1 [K02649]
- PIK3R2 (103899302): phosphatidylinositol 3-kinase regulatory subunit beta [K02649]
- PIK3R3 (103905595): phosphatidylinositol 3-kinase regulatory subunit gamma isoform X3 [K02649]
- HRAS (103896209): GTPase HRas [K02833]
- RIPK1 (103898822): receptor-interacting serine/threonine-protein kinase 1 [K02861; EC 2.7.11.1]
- TNFRSF1A (103905422): tumor necrosis factor receptor superfamily member 1A [K03158]
- TRADD (103896841): tumor necrosis factor receptor type 1-associated DEATH domain protein [K03171]
- TRAF1 (103900025): TNF receptor-associated factor 1 [K03172]
- TRAF2 (103908292): TNF receptor-associated factor 2 [K03173; EC 2.3.2.27]
- 103899693: neurotrophic tyrosine kinase receptor type 1 [K03176; EC 2.7.10.1]
- EIF2S1 (103902474): translation initiation factor 2 subunit 1 [K03237]
- CAPN2 (103894459): calpain-2 catalytic subunit [K03853; EC 3.4.22.53]
- RAF1 (103905412): RAF proto-oncogene serine/threonine-protein kinase isoform X2 [K04366; EC 2.7.11.1]
- MAP2K1 (103899919): dual specificity mitogen-activated protein kinase kinase 1 [K04368; EC 2.7.12.2]
- MAP2K2 (103900480): dual specificity mitogen-activated protein kinase kinase 2 [K04369; EC 2.7.12.2]
- MAPK1 (103900168): LOW QUALITY PROTEIN: mitogen-activated protein kinase 1 [K04371; EC 2.7.11.24]
- ATF4 (103907762): cyclic AMP-dependent transcription factor ATF-4 [K04374]
- FASLG (103894000): tumor necrosis factor ligand superfamily member 6 [K04389]
- FAS (103897831): tumor necrosis factor receptor superfamily member 6 [K04390]
- CASP6 (103894238): caspase 6 [K04396; EC 3.4.22.59]
- CASP7 (103897743): caspase 7 [K04397; EC 3.4.22.60]
- 103904243: caspase 7 [K04397; EC 3.4.22.60]
- CASP8 (103903455): caspase 8 [K04398; EC 3.4.22.61]
- 103903456: caspase 8 [K04398; EC 3.4.22.61]
- CASP9 (103907548): caspase 9 [K04399; EC 3.4.22.62]
- 103903457: caspase 10 [K04400; EC 3.4.22.63]
- GADD45A (103898473): growth arrest and DNA damage-inducible protein GADD45 alpha [K04402]
- 103899397: growth arrest and DNA damage-inducible protein GADD45 beta [K04402]
- GADD45G (103900885): growth arrest and DNA damage-inducible protein GADD45 gamma [K04402]
- MAP3K5 (103900805): mitogen-activated protein kinase kinase kinase 5 [K04426; EC 2.7.11.25]
- MAPK8 (103897639): mitogen-activated protein kinase 8 isoform X2 [K04440; EC 2.7.11.24]
- MAPK10 (103899746): mitogen-activated protein kinase 10 [K04440; EC 2.7.11.24]
- MAPK9 (103904405): mitogen-activated protein kinase 9 isoform X1 [K04440; EC 2.7.11.24]
- JUN (103905662): transcription factor AP-1 [K04448]
- DDIT3 (103901313): DNA damage-inducible transcript 3 [K04452]
- AKT3 (103896250): RAC-gamma serine/threonine-protein kinase [K04456; EC 2.7.11.1]
- AKT2 (103900090): RAC-beta serine/threonine-protein kinase [K04456; EC 2.7.11.1]
- AKT1 (103900238): RAC-alpha serine/threonine-protein kinase isoform X1 [K04456; EC 2.7.11.1]
- MAP3K14 (103906041): mitogen-activated protein kinase kinase kinase 14 [K04466; EC 2.7.11.25]
- 103895497: inhibitor of nuclear factor kappa-B kinase subunit alpha [K04467; EC 2.7.11.10]
- BCL2L1 (103901803): bcl-2-like protein 1 [K04570]
- TNFSF10 (103906251): tumor necrosis factor ligand superfamily member 10 [K04721]
- 103893823: tumor necrosis factor receptor superfamily member 10B [K04722]
- CFLAR (103903458): CASP8 and FADD-like apoptosis regulator [K04724]
- XIAP (103895639): E3 ubiquitin-protein ligase XIAP [K04725; EC 2.3.2.27]
- BID (103898652): BH3 interacting domain death agonist [K04726]
- AIFM1 (103894119): apoptosis-inducing factor 1 [K04727; EC 1.-.-.-]
- ATM (103897009): LOW QUALITY PROTEIN: serine-protein kinase ATM [K04728; EC 2.7.11.1]
- 103907844: LOW QUALITY PROTEIN: cytokine receptor common subunit beta-like [K04738]
- 103907845: LOW QUALITY PROTEIN: cytokine receptor common subunit beta-like [K04738]
- ITPR1 (103902541): inositol 1,4,5-trisphosphate receptor type 1 [K04958]
- ITPR2 (103898700): inositol 1,4,5-trisphosphate receptor type 2 [K04959]
- ITPR3 (103893713): inositol 1,4,5-trisphosphate receptor type 3 [K04960]
- 103898570: actin, cytoplasmic type 5 [K05692]
- ACTG1 (103902451): actin, cytoplasmic 2 [K05692]
- ACTB (103904881): actin, cytoplasmic 1 isoform X1 [K05692]
- SPTAN1 (103905286): spectrin alpha, non-erythrocytic (fodrin) [K06114]
- PDPK1 (103904950): 3-phosphoinositide-dependent protein kinase 1 [K06276; EC 2.7.11.1]
- IKBKB (103901011): inhibitor of nuclear factor kappa-B kinase subunit beta [K07209; EC 2.7.11.10]
- 103895364: tubulin alpha-5 chain isoform X1 [K07374]
- 103895366: tubulin alpha-4A chain [K07374]
- TUBA8 (103898656): tubulin alpha-8 chain [K07374]
- 103901065: tubulin alpha-8 chain [K07374]
- TUBAL3 (103901744): tubulin alpha chain-like 3 [K07374]
- 103903125: tubulin alpha-3 chain [K07374]
- 103906073: tubulin alpha chain [K07374]
- 103896650: lamin B [K07611]
- LMNB1 (103899475): lamin B [K07611]
- LMNB2 (103903112): lamin B [K07611]
- KRAS (103898696): GTPase KRas isoform X1 [K07827]
- NRAS (103893660): GTPase NRas [K07828]
- CTSZ (103895219): cathepsin X [K08568; EC 3.4.18.1]
- HTRA2 (103902152): HtrA serine peptidase 2 [K08669; EC 3.4.21.108]
- ERN2 (103904942): serine/threonine-protein kinase/endoribonuclease IRE1 [K08852; EC 2.7.11.1, 3.1.26.-]
- ERN1 (103905892): serine/threonine-protein kinase/endoribonuclease IRE1 [K08852; EC 2.7.11.1, 3.1.26.-]
- EIF2AK3 (103907269): eukaryotic translation initiation factor 2-alpha kinase 3 [K08860; EC 2.7.11.1]
- PIDD1 (103896214): leucine-rich repeats and death domain-containing protein [K10130]
- PMAIP1 (103903921): phorbol-12-myristate-13-acetate-induced protein 1 [K10131]
- DIABLO (103902786): diablo [K10522]
- PARP3 (103895234): poly [ADP-ribose] polymerase 3 [K10798; EC 2.4.2.-]
- PARP4 (103898986): poly [ADP-ribose] polymerase 4 [K10798; EC 2.4.2.-]
- LMNA (103902354): lamin A/C [K12641]
- BAK1 (103893635): Bcl-2 homologous antagonist/killer [K14021]
- BIRC2 (103905911): baculoviral IAP repeat-containing protein 2/3 [K16060]
- SEPTIN4 (103896576): septin-4 [K16943]
- DAB2IP (103900020): disabled homolog 2-interacting protein [K19901]
- PARP1 (103904171): poly [ADP-ribose] polymerase 1 [K24070; EC 2.4.2.30]

Name of this pathway: Apoptosis - Aptenodytes forsteri (emperor penguin)
KEGG pathway afor04210
Class: Cellular Processes > Cell growth and death
